A KEGG organism pathway
Organism: Gordonia amarae (Prokaryotes > Bacteria > Actinomycetota > Gordonia)
Derived from the reference map by orthology, which does not show that the pathway is active here.
Only part of this genome's gene assignments is listed here.

[Genes]
GII34_08590: undecaprenyl-phosphate alpha-N-acetylglucosaminyl 1-phosphate transferase [K02851; EC 2.7.8.33, 2.7.8.35]

The pathway described above: O-Antigen repeat unit biosynthesis - Gordonia amarae
KEGG pathway gam00542
Class: Metabolism > Glycan biosynthesis and metabolism
